Pathway: Propanoate metabolism - Alteracholeplasma palmae
KEGG pathway apal00640
Organism: Alteracholeplasma palmae (Prokaryotes > Bacteria > Mycoplasmatota > Acholeplasma)
The steps and any description are KEGG's general ones. This genome's genes are matched to them by orthology.
Class: Metabolism > Carbohydrate metabolism

## Reactions
  Propanoyl phosphate <=> Propanoyl-CoA. Propanoyl-CoA + Orthophosphate <=> Propanoyl phosphate + CoA (R00921, EC 2.3.1.8). Catalysed by putative phosphotransacetylase: pduL (BN85400700).
  2-Oxobutanoate <=> Propanoyl-CoA. 2-Oxobutanoate + CoA <=> Propanoyl-CoA + Formate (R06987, EC 2.3.1.54). Catalysed by formate C-acetyltransferase: pfl (BN85413890).
  Enzyme N6-(dihydrolipoyl)lysine => Enzyme N6-(lipoyl)lysine. Enzyme N6-(dihydrolipoyl)lysine + NAD+ <=> Enzyme N6-(lipoyl)lysine + NADH + H+ (R07618, EC 1.8.1.4). Catalysed by dihydrolipoyl dehydrogenase: lpd (BN85401540).
  Propanoate <=> Propanoyl phosphate. ATP + Propanoate <=> ADP + Propanoyl phosphate (R01353, EC 2.7.2.1). Catalysed by acetate kinase: ackA (BN85410590).
  Acetyl-CoA => Malonyl-CoA. ATP + Acetyl-CoA + HCO3- <=> ADP + Orthophosphate + Malonyl-CoA (R00742, EC 6.4.1.2). Catalysed by acetyl-CoA carboxylase, biotin carboxylase subunit: accC (BN85410980); acetyl-CoA carboxylase carboxyl transferase subunit alpha: accA (BN85410960); acetyl-CoA carboxylase carboxyl transferase subunit beta: accD (BN85410970); acetyl-CoA carboxylase biotin carboxyl carrier protein: accB (BN85410990).
  2-Hydroxybutanoic acid <=> 2-Oxobutanoate. 2-Hydroxybutanoic acid + NAD+ <=> 2-Oxobutanoate + NADH + H+ (R01000, EC 1.1.1.27). Catalysed by L-lactate dehydrogenase: ldhA (BN85409090).
  Glycerone phosphate => Methylglyoxal. Glycerone phosphate <=> Methylglyoxal + Orthophosphate (R01016, EC 4.2.3.3). Catalysed by methylglyoxal synthase: mgsA (BN85409840).
  (S)-Lactaldehyde <=> Methylglyoxal. (S)-Lactaldehyde + NADP+ <=> Methylglyoxal + NADPH + H+ (R02260, EC 1.1.1.283). Catalysed by methylglyoxal/glyoxal reductase: BN85405070.
